IMP biosynthesis via salvage pathway in Pedobacter nutrimenti

Class: Purine metabolism. Proteins placed by automatic annotation (unreviewed entries).

Sub-pathway: IMP from hypoxanthine
Step 1 of 1: hypoxanthine phosphoribosyltransferase (EC 2.4.2.8). Genes: B0O44_102383 (A0A318UW02)
  IMP + diphosphate = hypoxanthine + 5-phospho-alpha-D-ribose 1-diphosphate [RHEA:17973]
  GMP + diphosphate = guanine + 5-phospho-alpha-D-ribose 1-diphosphate [RHEA:25424]
